Glyoxylate cycle in Octadecabacter temperatus

Class: Carbohydrate metabolism. Proteins placed by automatic annotation (unreviewed entries).

Sub-pathway: (S)-malate from isocitrate
Step 2 of 2: malate synthase (EC 2.3.3.9). Genes: glcB (OSB_11400, A0A0K0Y476)
  glyoxylate + acetyl-CoA + H2O = (S)-malate + CoA + H(+) [RHEA:18181]
